# GSVIVG01034943001 targets

Organism: Vitis vinifera
Source: PlantRegMap
Method: promoter scan with the factor's binding motif, no further support

Genes with the motif in their promoter (372):
GSVIVG01027538001 GSVIVG01028154001 GSVIVG01010959001 GSVIVG01015322001 GSVIVG01016554001 GSVIVG01022511001 GSVIVG01021549001 GSVIVG01008893001 GSVIVG01002069001 GSVIVG01038745001 GSVIVG01013604001 GSVIVG01018063001 GSVIVG01024846001 GSVIVG01033273001 GSVIVG01038609001 GSVIVG01013495001 GSVIVG01036982001 GSVIVG01018663001 GSVIVG01007969001 GSVIVG01037716001 GSVIVG01014592001 GSVIVG01010911001 GSVIVG01008886001 GSVIVG01012936001 GSVIVG01023397001
GSVIVG01017350001 GSVIVG01000347001 GSVIVG01028576001 GSVIVG01014447001 GSVIVG01011469001 GSVIVG01016663001 GSVIVG01038248001 GSVIVG01036295001 GSVIVG01033703001 GSVIVG01037344001 GSVIVG01015956001 GSVIVG01020847001 GSVIVG01028321001 GSVIVG01008133001 GSVIVG01021302001 GSVIVG01005101001 GSVIVG01022411001 GSVIVG01016116001 GSVIVG01032424001 GSVIVG01004971001 GSVIVG01031720001 GSVIVG01023682001 GSVIVG01005195001 GSVIVG01019569001 GSVIVG01017420001
GSVIVG01032012001 GSVIVG01024674001 GSVIVG01033291001 GSVIVG01021060001 GSVIVG01022526001 GSVIVG01008224001 GSVIVG01023109001 GSVIVG01025148001 GSVIVG01012020001 GSVIVG01008917001 GSVIVG01019518001 GSVIVG01005989001 GSVIVG01027068001 GSVIVG01015167001 GSVIVG01008097001 GSVIVG01024287001 GSVIVG01035647001 GSVIVG01023108001 GSVIVG01027638001 GSVIVG01003590001 GSVIVG01008372001 GSVIVG01004463001 GSVIVG01001813001 GSVIVG01033548001 GSVIVG01008031001
GSVIVG01006485001 GSVIVG01034501001 GSVIVG01022161001 GSVIVG01033375001 GSVIVG01009427001 GSVIVG01025739001 GSVIVG01018870001 GSVIVG01027681001 GSVIVG01036760001 GSVIVG01003784001 GSVIVG01005128001 GSVIVG01017652001 GSVIVG01001500001 GSVIVG01016853001 GSVIVG01034855001 GSVIVG01009236001 GSVIVG01035582001 GSVIVG01017111001 GSVIVG01003591001 GSVIVG01038535001 GSVIVG01017397001 GSVIVG01008269001 GSVIVG01034474001 GSVIVG01019648001 GSVIVG01034352001
GSVIVG01025705001 GSVIVG01027765001 GSVIVG01037040001 GSVIVG01008934001 GSVIVG01014228001 GSVIVG01008072001 GSVIVG01001994001 GSVIVG01036120001 GSVIVG01034160001 GSVIVG01010815001 GSVIVG01012209001 GSVIVG01037761001 GSVIVG01012987001 GSVIVG01027811001 GSVIVG01026122001 GSVIVG01009710001 GSVIVG01021311001 GSVIVG01033304001 GSVIVG01018425001 GSVIVG01011919001 GSVIVG01035267001 GSVIVG01035330001 GSVIVG01025268001 GSVIVG01011788001 GSVIVG01028222001
GSVIVG01000249001 GSVIVG01010464001 GSVIVG01005070001 GSVIVG01021082001 GSVIVG01025671001 GSVIVG01028491001 GSVIVG01013634001 GSVIVG01033904001 GSVIVG01013219001 GSVIVG01011920001 GSVIVG01036281001 GSVIVG01024741001 GSVIVG01018939001 GSVIVG01015045001 GSVIVG01013943001 GSVIVG01031310001 GSVIVG01014714001 GSVIVG01021584001 GSVIVG01030989001 GSVIVG01036479001 GSVIVG01027966001 GSVIVG01035231001 GSVIVG01036682001 GSVIVG01023093001 GSVIVG01025697001
GSVIVG01013868001 GSVIVG01034353001 GSVIVG01026816001 GSVIVG01009222001 GSVIVG01029038001 GSVIVG01031362001 GSVIVG01038022001 GSVIVG01021436001 GSVIVG01003473001 GSVIVG01018087001 GSVIVG01033129001 GSVIVG01003271001 GSVIVG01015313001 GSVIVG01037808001 GSVIVG01000544001 GSVIVG01014834001 GSVIVG01031142001 GSVIVG01028873001 GSVIVG01037791001 GSVIVG01034498001 GSVIVG01027030001 GSVIVG01030373001 GSVIVG01024587001 GSVIVG01004717001 GSVIVG01026725001
GSVIVG01001935001 GSVIVG01019365001 GSVIVG01025436001 GSVIVG01031967001 GSVIVG01017480001 GSVIVG01025665001 GSVIVG01030223001 GSVIVG01022912001 GSVIVG01023037001 GSVIVG01023830001 GSVIVG01021301001 GSVIVG01036097001 GSVIVG01038656001 GSVIVG01020235001 GSVIVG01022097001 GSVIVG01015743001 GSVIVG01009644001 GSVIVG01022128001 GSVIVG01030505001 GSVIVG01016952001 GSVIVG01009061001 GSVIVG01024677001 GSVIVG01002204001 GSVIVG01012804001 GSVIVG01012338001
GSVIVG01012932001 GSVIVG01007048001 GSVIVG01023340001 GSVIVG01003275001 GSVIVG01032898001 GSVIVG01036981001 GSVIVG01029443001 GSVIVG01034928001 GSVIVG01026245001 GSVIVG01021637001 GSVIVG01025292001 GSVIVG01011869001 GSVIVG01023049001 GSVIVG01010636001 GSVIVG01028565001 GSVIVG01009643001 GSVIVG01008471001 GSVIVG01034390001 GSVIVG01007954001 GSVIVG01009623001 GSVIVG01022301001 GSVIVG01037256001 GSVIVG01011155001 GSVIVG01033983001 GSVIVG01007915001
GSVIVG01030024001 GSVIVG01010429001 GSVIVG01012373001 GSVIVG01006058001 GSVIVG01003754001 GSVIVG01002136001 GSVIVG01009024001 GSVIVG01023259001 GSVIVG01001880001 GSVIVG01000859001 GSVIVG01028938001 GSVIVG01036466001 GSVIVG01021851001 GSVIVG01016936001 GSVIVG01025382001 GSVIVG01005131001 GSVIVG01027221001 GSVIVG01018208001 GSVIVG01027992001 GSVIVG01020027001 GSVIVG01030428001 GSVIVG01033816001 GSVIVG01033290001 GSVIVG01013139001 GSVIVG01033683001
GSVIVG01003898001 GSVIVG01021149001 GSVIVG01019299001 GSVIVG01022721001 GSVIVG01016616001 GSVIVG01026538001 GSVIVG01024076001 GSVIVG01012019001 GSVIVG01031076001 GSVIVG01016195001 GSVIVG01030869001 GSVIVG01033670001 GSVIVG01018042001 GSVIVG01017457001 GSVIVG01008613001 GSVIVG01013577001 GSVIVG01032428001 GSVIVG01016613001 GSVIVG01036660001 GSVIVG01018217001 GSVIVG01019856001 GSVIVG01009713001 GSVIVG01009360001 GSVIVG01027130001 GSVIVG01033777001
GSVIVG01026121001 GSVIVG01008840001 GSVIVG01019051001 GSVIVG01033524001 GSVIVG01009773001 GSVIVG01024772001 GSVIVG01030167001 GSVIVG01016463001 GSVIVG01022846001 GSVIVG01033949001 GSVIVG01003592001 GSVIVG01036444001 GSVIVG01022292001 GSVIVG01023051001 GSVIVG01010071001 GSVIVG01037004001 GSVIVG01033994001 GSVIVG01005680001 GSVIVG01000053001 GSVIVG01015033001 GSVIVG01037415001 GSVIVG01013193001 GSVIVG01031825001 GSVIVG01010314001 GSVIVG01032737001
GSVIVG01031477001 GSVIVG01015463001 GSVIVG01011240001 GSVIVG01000540001 GSVIVG01020014001 GSVIVG01024423001 GSVIVG01037328001 GSVIVG01028641001 GSVIVG01036122001 GSVIVG01000472001 GSVIVG01004740001 GSVIVG01031285001 GSVIVG01016251001 GSVIVG01000968001 GSVIVG01013578001 GSVIVG01034736001 GSVIVG01008088001 GSVIVG01009055001 GSVIVG01028225001 GSVIVG01025140001 GSVIVG01036085001 GSVIVG01013821001 GSVIVG01013410001 GSVIVG01031813001 GSVIVG01004931001
GSVIVG01025067001 GSVIVG01013761001 GSVIVG01029553001 GSVIVG01036320001 GSVIVG01021852001 GSVIVG01016725001 GSVIVG01003753001 GSVIVG01028063001 GSVIVG01021574001 GSVIVG01003041001 GSVIVG01033811001 GSVIVG01003547001 GSVIVG01003749001 GSVIVG01019324001 GSVIVG01008125001 GSVIVG01024930001 GSVIVG01005845001 GSVIVG01037666001 GSVIVG01013750001 GSVIVG01037237001 GSVIVG01028546001 GSVIVG01031689001 GSVIVG01019390001 GSVIVG01035351001 GSVIVG01013731001
GSVIVG01021656001 GSVIVG01012224001 GSVIVG01036121001 GSVIVG01013290001 GSVIVG01027463001 GSVIVG01026181001 GSVIVG01025875001 GSVIVG01012828001 GSVIVG01021184001 GSVIVG01019014001 GSVIVG01029945001 GSVIVG01017830001 GSVIVG01032923001 GSVIVG01032812001 GSVIVG01019868001 GSVIVG01016669001 GSVIVG01013340001 GSVIVG01016425001 GSVIVG01007943001 GSVIVG01017697001 GSVIVG01020026001 GSVIVG01010053001
